MapMan bin: Polyamine metabolism > spermidine biosynthesis > spermidine synthase
Species: Elaeis guineensis
Database: MapMan bin assignment (PLAZA 5.0)
Identifier: 8.2.2
Parent bin: Polyamine metabolism > spermidine biosynthesis

Genes assigned to this bin (2):
- p5.00_sc00019_p0060
- p5.00_sc00044_p0110
